Glutathione biosynthesis in Oxalobacter paraformigenes

Class: Sulfur metabolism. Proteins placed by automatic annotation (unreviewed entries).

Sub-pathway: glutathione from L-cysteine and L-glutamate
Step 2 of 2: glutathione synthase (EC 6.3.2.3). Genes: gshB (OFAG_01658, C3X5L9)
  gamma-L-glutamyl-L-cysteine + glycine + ATP = glutathione + ADP + phosphate + H(+) [RHEA:13557]
